Organism: Jeotgalibacillus alimentarius. Proteins placed by automatic annotation (unreviewed entries).

Sub-pathway: ppGpp from GTP
Step 1 of 2: GTP diphosphokinase (EC 2.7.6.5). Genes: KP77_03490 (A0A0C2WBD8)
  GTP + ATP = guanosine 3'-diphosphate 5'-triphosphate + AMP [RHEA:22088]

Not placed at a step:
Other members. Genes: KP77_34390 (A0A0C2RM06), KP77_15840 (A0A0C2S870)

Pathway: ppGpp biosynthesis (purine metabolism) in Jeotgalibacillus alimentarius.
